L-histidine degradation into L-glutamate in Ferrimonas sediminum

Class: Amino-acid degradation. Proteins placed by automatic annotation (unreviewed entries).

Sub-pathway: N-formimidoyl-L-glutamate from L-histidine
Step 1 of 3: histidine ammonia-lyase (EC 4.3.1.3). Genes: hutH (SAMN04488540_1017, A0A1G8JBZ0)
  L-histidine = trans-urocanate + NH4(+) [RHEA:21232]
Step 2 of 3: urocanate hydratase (EC 4.2.1.49). Genes: hutU (SAMN04488540_1016, A0A1G8JB43)
  4-imidazolone-5-propanoate = trans-urocanate + H2O [RHEA:13101]
Step 3 of 3: imidazolonepropionase (EC 3.5.2.7). Genes: hutI (SAMN04488540_1014, A0A1G8JCK3)
  4-imidazolone-5-propanoate + H2O = N-formimidoyl-L-glutamate [RHEA:23660]
